AGORA2 Escherichia coli FDAARGOS 170: Vitamin B2 metabolism
Organism: Escherichia coli FDAARGOS 170
13 reactions and 15 genes.

1. 3,4-Dihydroxy-2-butanone-4-phosphate synthase, EC 4.1.99.12
   D-ribulose 5-phosphate(2-) → 3,4-dihydroxy-2-butanone 4-phosphate + Formate + proton  (cytosol)
   Genes: Escherichia_coli_FDAARGOS_170__.RAST.CDS.3136 and Escherichia_coli_FDAARGOS_170__.RAST.CDS.1157
   MetaNetX MNXR26412

2. riboflavin synthase, EC 2.5.1.9
   4-(1-D-Ribitylamino)-5-aminouracil + 3,4-dihydroxy-2-butanone 4-phosphate → 6,7-Dimethyl-8-(1-D-ribityl)lumazine + 2 Water + hydrogenphosphate  (cytosol)
   Genes: Escherichia_coli_FDAARGOS_170__.RAST.CDS.4151
   MetaNetX MNXR82301

3. riboflavin synthase, EC 2.5.1.9
   2 6,7-Dimethyl-8-(1-D-ribityl)lumazine → 4-(1-D-Ribitylamino)-5-aminouracil + Riboflavin  (cytosol)
   Genes: Escherichia_coli_FDAARGOS_170__.RAST.CDS.2778
   MetaNetX MNXR84099

4. Riboflavin Kinase, EC 2.7.1.26
   ATP + Riboflavin → ADP + FMN + proton  (cytosol)
   Genes: Escherichia_coli_FDAARGOS_170__.RAST.CDS.4598 and Escherichia_coli_FDAARGOS_170__.RAST.CDS.4598
   KEGG R00549; MetaNetX MNXR103429

5. FMN Adenylyltransferase, EC 2.7.7.2
   ATP + FMN + proton → Flavin adenine dinucleotide oxidized + Diphosphate  (cytosol)
   Genes: Escherichia_coli_FDAARGOS_170__.RAST.CDS.4598 and Escherichia_coli_FDAARGOS_170__.RAST.CDS.4598
   Rhea 17240; KEGG R00161; MetaNetX MNXR95501

6. FMN reductase, EC 1.5.1.29
   FMN + proton + Nicotinamide adenine dinucleotide - reduced → Reduced FMN + Nicotinamide adenine dinucleotide  (cytosol)
   Genes: Escherichia_coli_FDAARGOS_170__.RAST.CDS.3681
   MetaNetX MNXR69003

7. Ferroxidase, EC 1.16.3.1
   4 Fe2+ + 4 proton + O2 → 4 Fe3+ + 2 Water  (cytosol)
   Genes: Escherichia_coli_FDAARGOS_170__.RAST.CDS.3803
   MetaNetX MNXR2250

8. GTP cyclohydrolase II, EC 3.5.4.25
   GTP + 3 Water → 2,5-Diamino-6-hydroxy-4-(5-phosphoribosylamino)-pyrimidine + Formate + 2 proton + Diphosphate  (cytosol)
   Genes: Escherichia_coli_FDAARGOS_170__.RAST.CDS.3136
   MetaNetX MNXR2835

9. diaminohydroxyphosphoribosylaminopyrimidine deaminase, EC 3.5.4.26
   2,5-Diamino-6-hydroxy-4-(5-phosphoribosylamino)-pyrimidine + Water + proton → 5-Amino-6-(5-phosphoribosylamino)uracil + Ammonium  (cytosol)
   Genes: Escherichia_coli_FDAARGOS_170__.RAST.CDS.4152 and Escherichia_coli_FDAARGOS_170__.RAST.CDS.4152
   MetaNetX MNXR82287

10. 5-amino-6-(5-phosphoribosylamino)uracil reductase, EC 1.1.1.193
   5-Amino-6-(5-phosphoribosylamino)uracil + proton + Nicotinamide adenine dinucleotide phosphate - reduced → 5-Amino-6-(5-phosphoribitylamino)uracil + Nicotinamide adenine dinucleotide phosphate  (cytosol)
   Genes: Escherichia_coli_FDAARGOS_170__.RAST.CDS.4152
   MetaNetX MNXR745

11. pyrimidine phosphatase, EC 3.1.3.-
   5-Amino-6-(5-phosphoribitylamino)uracil + Water → 4-(1-D-Ribitylamino)-5-aminouracil + hydrogenphosphate  (cytosol)
   MetaNetX MNXR4352

12. GTP diphosphokinase, EC 2.7.6.5
   ATP + GTP → AMP + Guanosine 3-diphosphate 5-triphosphate + proton  (cytosol)
   Genes: Escherichia_coli_FDAARGOS_170__.RAST.CDS.1562 or Escherichia_coli_FDAARGOS_170__.RAST.CDS.537
   MetaNetX MNXR69192

13. 5-Nucleotidase (dTMP), EC 3.1.3.35, 3.1.3.5, 3.1.3.89
   Water + NMN → hydrogenphosphate + N-Ribosylnicotinamide  (cytosol)
   Genes: (Escherichia_coli_FDAARGOS_170__.RAST.CDS.189 or Escherichia_coli_FDAARGOS_170__.RAST.CDS.190 or Escherichia_coli_FDAARGOS_170__.RAST.CDS.187 or Escherichia_coli_FDAARGOS_170__.RAST.CDS.4084) or Escherichia_coli_FDAARGOS_170__.RAST.CDS.5128
   MetaNetX MNXR15016

Genes: Escherichia_coli_FDAARGOS_170__.RAST.CDS.4152, Escherichia_coli_FDAARGOS_170__.RAST.CDS.3136, Escherichia_coli_FDAARGOS_170__.RAST.CDS.1157, Escherichia_coli_FDAARGOS_170__.RAST.CDS.3803, Escherichia_coli_FDAARGOS_170__.RAST.CDS.4598, Escherichia_coli_FDAARGOS_170__.RAST.CDS.3681, Escherichia_coli_FDAARGOS_170__.RAST.CDS.1562, Escherichia_coli_FDAARGOS_170__.RAST.CDS.537, Escherichia_coli_FDAARGOS_170__.RAST.CDS.189, Escherichia_coli_FDAARGOS_170__.RAST.CDS.190, Escherichia_coli_FDAARGOS_170__.RAST.CDS.187, Escherichia_coli_FDAARGOS_170__.RAST.CDS.4084, Escherichia_coli_FDAARGOS_170__.RAST.CDS.5128, Escherichia_coli_FDAARGOS_170__.RAST.CDS.4151, Escherichia_coli_FDAARGOS_170__.RAST.CDS.2778